D-ribose degradation in Aliirhizobium wenxiniae

Class: Carbohydrate metabolism. Proteins placed by automatic annotation (unreviewed entries).

Sub-pathway: D-ribose 5-phosphate from beta-D-ribopyranose
Step 2 of 2: ribokinase (EC 2.7.1.15). Genes: rbsK (HNQ72_002745, A0A7X0D011), rbsK (HNQ72_003894, A0A7X0D1H9)
  D-ribose + ATP = D-ribose 5-phosphate + ADP + H(+) [RHEA:13697]
